A KEGG organism pathway
Organism: Prevotella herbatica (Prokaryotes > Bacteria > Bacteroidota > Prevotella)
The steps and any description are KEGG's general ones. This genome's genes are matched to them by orthology.

## Reactions
Palmitoyl-CoA => 3-Dehydrosphinganine. Palmitoyl-CoA + L-Serine <=> 3-Dehydrosphinganine + CoA + CO2 (R01281, EC 2.3.1.50). Catalysed by serine palmitoyltransferase: prwr041_21040.
3-Dehydrosphinganine => Oxidized ceramide. 3-Dehydrosphinganine + Acyl-CoA <=> Oxidized ceramide + CoA (R13552, EC 2.3.1.-). Catalysed by bacterial ceramide synthase: prwr041_11670.
Oxidized ceramide <=> Dihydroceramide (R13564, EC 1.-.-.-). Catalysed by ceramide reductase: prwr041_10550.
Digalactosylceramide => Galactosylceramide. Digalactosylceramide + H2O <=> Galactosylceramide + D-Galactose (R04019, EC 3.2.1.22). Catalysed by alpha-galactosidase: prwr041_11610.
Glucosylceramide => N-Acylsphingosine. Glucosylceramide + H2O <=> D-Glucose + N-Acylsphingosine (R01498, EC 3.2.1.45). Catalysed by glucosylceramidase: prwr041_12780.
Lactosylceramide => Glucosylceramide. Lactosylceramide + H2O <=> Glucosylceramide + D-Galactose (R03355, EC 3.2.1.23). Catalysed by beta-galactosidase: prwr041_07360, prwr041_07540, prwr041_09010, bga (prwr041_09510), prwr041_11770, prwr041_19230.
Gangliotriaosylceramide-II3 sulfate => Lactosylceramide sulfate. Gangliotriaosylceramide-II3 sulfate + H2O <=> Lactosylceramide sulfate + N-Acetyl-D-galactosamine (R12963, EC 3.2.1.52). Catalysed by hexosaminidase: prwr041_04720.
Globoside => alpha-D-Galactosyl-(1->4)-beta-D-galactosyl-(1->4)-beta-D-glucosyl-(1<->1)-ceramide. alpha-D-Galactosyl-(1->4)-beta-D-galactosyl-(1->4)-beta-D-glucosyl-(1<->1)-ceramide + N-Acetyl-D-galactosamine <=> Globoside + H2O (R04184, EC 3.2.1.52). Catalysed by hexosaminidase: prwr041_04720.
alpha-D-Galactosyl-(1->4)-beta-D-galactosyl-(1->4)-beta-D-glucosyl-(1<->1)-ceramide => Lactosylceramide. alpha-D-Galactosyl-(1->4)-beta-D-galactosyl-(1->4)-beta-D-glucosyl-(1<->1)-ceramide + H2O <=> D-Galactose + Lactosylceramide (R03618, EC 3.2.1.22). Catalysed by alpha-galactosidase: prwr041_11610.
N-Acetyl-D-galactosaminyl-(N-acetylneuraminyl)-D-galactosyl-D-glucosylceramide => GM3. N-Acetyl-D-galactosaminyl-(N-acetylneuraminyl)-D-galactosyl-D-glucosylceramide + H2O <=> GM3 + N-Acetyl-D-galactosamine (R04586, EC 3.2.1.52). Catalysed by hexosaminidase: prwr041_04720.
GA2 => Lactosylceramide. GA2 + H2O <=> Lactosylceramide + N-Acetyl-D-galactosamine (R03492, EC 3.2.1.52). Catalysed by hexosaminidase: prwr041_04720.
D-Glucosylsphingosine => Sphingosine. D-Glucosylsphingosine + H2O <=> D-Glucose + Sphingosine (R13178, EC 3.2.1.45). Catalysed by glucosylceramidase: prwr041_12780.

This pathway is Sphingolipid metabolism - Prevotella herbatica.
KEGG pathway pher00600
Class: Metabolism > Lipid metabolism
